L-lysine biosynthesis via DAP pathway in Caenispirillum salinarum AK4

Class: Amino-acid biosynthesis. Proteins placed by automatic annotation (unreviewed entries).

Sub-pathway: (S)-tetrahydrodipicolinate from L-aspartate
Step 1 of 4: aspartate kinase (EC 2.7.2.4). Genes: C882_1753 (K9H3Q5)
  L-aspartate + ATP = 4-phospho-L-aspartate + ADP [RHEA:23776]
Step 2 of 4: aspartate-semialdehyde dehydrogenase (EC 1.2.1.11). Genes: asd (C882_0573, K9HL21)
  L-aspartate 4-semialdehyde + phosphate + NADP(+) = 4-phospho-L-aspartate + NADPH + H(+) [RHEA:24284]
Step 3 of 4: 4-hydroxy-tetrahydrodipicolinate synthase (EC 4.3.3.7). Genes: dapA (C882_3779, K9HSV3)
  L-aspartate 4-semialdehyde + pyruvate = (2S,4S)-4-hydroxy-2,3,4,5-tetrahydrodipicolinate + H2O + H(+) [RHEA:34171]
Step 4 of 4: 4-hydroxy-tetrahydrodipicolinate reductase (EC 1.17.1.8). Genes: dapB (C882_3246, K9H3R0)
  (S)-2,3,4,5-tetrahydrodipicolinate + NADP(+) + H2O = (2S,4S)-4-hydroxy-2,3,4,5-tetrahydrodipicolinate + NADPH + H(+) [RHEA:35331]
  (S)-2,3,4,5-tetrahydrodipicolinate + NAD(+) + H2O = (2S,4S)-4-hydroxy-2,3,4,5-tetrahydrodipicolinate + NADH + H(+) [RHEA:35323]

Sub-pathway: LL-2,6-diaminopimelate from (S)-tetrahydrodipicolinate (succinylase route)
Step 1 of 3: 2,3,4,5-tetrahydropyridine-2,6-dicarboxylate N-succinyltransferase (EC 2.3.1.117). Genes: dapD (C882_0253, K9HHA9)
  (S)-2,3,4,5-tetrahydrodipicolinate + succinyl-CoA + H2O = (S)-2-succinylamino-6-oxoheptanedioate + CoA [RHEA:17325]
Step 3 of 3: succinyl-diaminopimelate desuccinylase (EC 3.5.1.18). Genes: dapE (C882_0254, K9GYI0)
  N-succinyl-(2S,6S)-2,6-diaminopimelate + H2O = (2S,6S)-2,6-diaminopimelate + succinate [RHEA:22608]

Sub-pathway: DL-2,6-diaminopimelate from LL-2,6-diaminopimelate
Step 1 of 1: diaminopimelate epimerase (EC 5.1.1.7). Genes: dapF (C882_2544, K9H2H8)
  (2S,6S)-2,6-diaminopimelate = meso-2,6-diaminopimelate [RHEA:15393]

Sub-pathway: L-lysine from DL-2,6-diaminopimelate
Step 1 of 1: diaminopimelate decarboxylase (EC 4.1.1.20). Genes: lysA (C882_2406, K9HPW7)
  meso-2,6-diaminopimelate + H(+) = L-lysine + CO2 [RHEA:15101]
